L-histidine degradation into L-glutamate in Oryzias sinensis

Class: Amino-acid degradation. Proteins placed by automatic annotation (unreviewed entries).

Sub-pathway: N-formimidoyl-L-glutamate from L-histidine
Step 1 of 3: histidine ammonia-lyase (EC 4.3.1.3). Genes: ENSOSIG00000011141.1 (A0A8C8DPZ1)
  L-histidine = trans-urocanate + NH4(+) [RHEA:21232]
Step 2 of 3: urocanate hydratase (EC 4.2.1.49). Genes: ENSOSIG00000016218.1 (A0A8C7YPU6)
  4-imidazolone-5-propanoate = trans-urocanate + H2O [RHEA:13101]
Step 3 of 3: imidazolonepropionase (EC 3.5.2.7). Genes: ENSOSIG00000015537.1 (A0A8C7YK68)
  4-imidazolone-5-propanoate + H2O = N-formimidoyl-L-glutamate [RHEA:23660]

Not placed at a step:
Other members. Genes: ENSOSIG00000016218.1 (A0A8C7YTT1)
